XMP biosynthesis via salvage pathway in Clostridium intestinale URNW

Class: Purine metabolism. Proteins placed by automatic annotation (unreviewed entries).

Sub-pathway: XMP from xanthine
Step 1 of 1: xanthine phosphoribosyltransferase (EC 2.4.2.22). Genes: xpt (CINTURNW_3035, U2PTZ0)
  XMP + diphosphate = xanthine + 5-phospho-alpha-D-ribose 1-diphosphate [RHEA:10800]
